Pyrimidine salvage in Terriglobus roseus DSM 18391

Genome GCF_000265425.1 (Acidobacteriota); 7 of 11 orthologous groups present.

- Cdd, Cytidine deaminase (COG0295; EC 3.5.4.5): TERRO_RS03520 (WP_014784625.1, 146 aa)
  (1) cytidine + H2O + H(+) = uridine + NH4(+). (2) 2'-deoxycytidine + H2O + H(+) = 2'-deoxyuridine + NH4(+)
- PyrR, Uracil phosphoribosyltransferase (COG2065; EC 2.4.2.9): TERRO_RS20240 (WP_014787581.1, 196 aa)
  UMP + diphosphate = 5-phospho-alpha-D-ribose 1-diphosphate + uracil
- Udk, Uridine kinase (COG0572; EC 2.7.1.48): TERRO_RS18835 (WP_014787298.1, 219 aa)
  (1) uridine + ATP = UMP + ADP + H(+). (2) cytidine + ATP = CMP + ADP + H(+)
- DeoA, Thymidine phosphorylase (COG0213; EC 2.4.2.4): TERRO_RS03515 (WP_014784624.1, 445 aa)
  thymidine + phosphate = 2-deoxy-alpha-D-ribose 1-phosphate + thymine
- NrdB, Ribonucleotide reductase beta subunit (COG0208; EC 1.17.4.1): TERRO_RS10180 (WP_014785914.1, 350 aa)
  a 2'-deoxyribonucleoside 5'-diphosphate + [thioredoxin]-disulfide + H2O = a ribonucleoside 5'-diphosphate + [thioredoxin]-dithiol
- NrdA, Ribonucleotide reductase alpha subunit (COG0209; EC 1.17.4.1): TERRO_RS10175 (WP_014785913.1, 825 aa)
  a 2'-deoxyribonucleoside 5'-diphosphate + [thioredoxin]-disulfide + H2O = a ribonucleoside 5'-diphosphate + [thioredoxin]-dithiol
- Tdk, Thymidine kinase (COG1435; EC 2.7.1.21): TERRO_RS16350 (WP_014786806.1, 215 aa)
  thymidine + ATP = dTMP + ADP + H(+)
Not found in this genome: SsnA (COG0402), Upp (COG0035), Udp (COG2820), URH1 (COG1957)
